Fatty acid beta-oxidation in Flavobacterium luteum

Class: Lipid metabolism. Proteins placed by automatic annotation (unreviewed entries).

Member: 3-hydroxyacyl-CoA dehydrogenase (EC 1.1.1.35). Genes: F6464_00875 (A0A7J5AL01)
  a (3S)-3-hydroxyacyl-CoA + NAD(+) = a 3-oxoacyl-CoA + NADH + H(+) [RHEA:22432]
